Tricarboxylic acid cycle in Paenibacillus paeoniae

Class: Carbohydrate metabolism. Proteins placed by automatic annotation (unreviewed entries).

Sub-pathway: (S)-malate from fumarate
Step 1 of 1: fumarate hydratase (EC 4.2.1.2). Genes: fumC (DX130_14875, A0A371PHS7)
  (S)-malate = fumarate + H2O [RHEA:12460]

Sub-pathway: oxaloacetate from (S)-malate (quinone route)
Step 1 of 1: malate dehydrogenase (quinone) (EC 1.1.5.4). Genes: mqo (DX130_19700, A0A371P8R6)
  (S)-malate + a quinone = a quinol + oxaloacetate [RHEA:46012]

Sub-pathway: isocitrate from oxaloacetate
Step 1 of 2: citrate synthase (unknown stereospecificity) (EC 2.3.3.16); citrate (Si)-synthase (EC 2.3.3.1). Genes: DX130_01930 (A0A371PJL9)
  oxaloacetate + acetyl-CoA + H2O = citrate + CoA + H(+) [RHEA:16845]
Step 2 of 2: aconitate hydratase (EC 4.2.1.3); 2-methylisocitrate dehydratase (EC 4.2.1.99). Genes: acnA (DX130_14685, A0A371PGZ4)
  citrate = D-threo-isocitrate [RHEA:10336]
  (2S,3R)-3-hydroxybutane-1,2,3-tricarboxylate = 2-methyl-cis-aconitate + H2O [RHEA:17941]

Sub-pathway: succinate from succinyl-CoA (ligase route)
Step 1 of 1: succinate--CoA ligase (ADP-forming) (EC 6.2.1.5); succinate--CoA ligase (GDP-forming) (EC 6.2.1.4). Genes: sucD (DX130_05500, A0A371PK00), sucC (DX130_05495, A0A371PK10)
  succinate + ATP + CoA = succinyl-CoA + ADP + phosphate [RHEA:17661]
  GTP + succinate + CoA = succinyl-CoA + GDP + phosphate [RHEA:22120]
